Organism: Duganella radicis. Proteins placed by automatic annotation (unreviewed entries).

Sub-pathway: glutathione from L-cysteine and L-glutamate
Step 1 of 2: glutamate--cysteine ligase (EC 6.3.2.2). Genes: gshA (GM676_15610, A0A6L6PJ94)
  L-cysteine + L-glutamate + ATP = gamma-L-glutamyl-L-cysteine + ADP + phosphate + H(+) [RHEA:13285]
Step 2 of 2: glutathione synthase (EC 6.3.2.3). Genes: gshB (GM676_26440, A0A6L6PS95)
  gamma-L-glutamyl-L-cysteine + glycine + ATP = glutathione + ADP + phosphate + H(+) [RHEA:13557]

Pathway: glutathione biosynthesis (sulfur metabolism) in Duganella radicis.
